Purine nucleoside salvage in Bacteroides nordii CL02T12C05

Class: Purine metabolism. Proteins placed by automatic annotation (unreviewed entries).

Other members. Genes: HMPREF1068_03997 (I8X1I8)
